External stimuli response > drought
Miscanthus sinensis, MapMan bin assignment (PLAZA 5.0)

Identifier: 26.5
Parent bin: External stimuli response
Child terms with annotated genes: External stimuli response > drought > stomatal closure signalling (4)

External stimuli response > drought > stomatal closure signalling (4):
- Misin07G035600
- Misin07G495600
- Misin08G034400
- Misin08G267800
